Pathway: Mycolic acid biosynthesis - Corynebacterium uterequi
KEGG pathway cut00074
Organism: Corynebacterium uterequi (Prokaryotes > Bacteria > Actinomycetota > Corynebacterium)
The steps and any description are KEGG's general ones. This genome's genes are matched to them by orthology.
Class: Metabolism > Lipid metabolism

[Mycolic acid biosynthesis, meromycolic acid + alpha-carboxyacyl-CoA + trehalose => TMM => TDM/mAGP/GMM (module M00887, complete in this genome)]
(1) Very-long-chain acyl-CoA => Very-long-chain alpha-carboxyacyl-CoA. ATP + Very-long-chain acyl-CoA + HCO3- <=> ADP + Orthophosphate + Very-long-chain alpha-carboxyacyl-CoA (R13256, EC 6.4.1.-). Catalysed by acetyl-CoA/propionyl-CoA/long-chain acyl-CoA carboxylase, biotin carboxylase, biotin carboxyl carrier protein: bccA (CUTER_02420), CUTER_07020; long-chain acyl-CoA carboxylase carboxyl transferase subunit: accD5 (CUTER_10390); propionyl-CoA/long-chain acyl-CoA carboxylase carboxyl transferase subunit: dtsR2 (CUTER_02450); acyl-CoA carboxylase epsilon subunit: CUTER_02445.
(2) New starting compound: Meromycolic acid => Meromycoloyl-[acp Pks13]. ATP + Meromycolic acid + Acyl-carrier protein <=> AMP + Diphosphate + Meromycoloyl-[acp Pks13] (R13274, EC 6.2.1.-). Catalysed by fatty acyl-AMP ligase FadD32: fadD1 (CUTER_10400).
(3) Meromycoloyl-[acp Pks13] + Very-long-chain alpha-carboxyacyl-CoA + alpha,alpha-Trehalose => Trehalose mycolic-beta-ketoester. Meromycoloyl-[acp] + Very-long-chain alpha-carboxyacyl-CoA + alpha,alpha-Trehalose <=> Trehalose mycolic-beta-ketoester + CoA + CO2 + Acyl-carrier protein (R13275). Catalysed by polyketide synthase 13: ppsA (CUTER_10395).
(4) Trehalose mycolic-beta-ketoester => Trehalose monomycolate. Trehalose monomycolate + NADP+ <=> Trehalose mycolic-beta-ketoester + NADPH + H+ (R13276). Catalysed by mycolic acid reductase: CUTER_08655.
(5) Trehalose monomycolate => Trehalose dimycolate. 2 Trehalose monomycolate <=> alpha,alpha-Trehalose + Trehalose dimycolate (R13277, EC 2.3.1.122). Catalysed by diacylglycerol O-acyltransferase / trehalose O-mycolyltransferase / mycolyltransferase Ag85: CUTER_10420.
(6) From the product of step 4: Trehalose monomycolate => mAGP. Trehalose monomycolate + AGP <=> alpha,alpha-Trehalose + mAGP (R13278, EC 2.3.1.-). Catalysed by diacylglycerol O-acyltransferase / trehalose O-mycolyltransferase / mycolyltransferase Ag85: CUTER_10420.
(7) From the product of step 4: Trehalose monomycolate + D-Glucose => Glucose monomycolate. Trehalose monomycolate + D-Glucose <=> alpha,alpha-Trehalose + Glucose monomycolate (R13280, EC 2.3.1.-). Catalysed by diacylglycerol O-acyltransferase / trehalose O-mycolyltransferase / mycolyltransferase Ag85: CUTER_10420.

[Further reactions]
Acetyl-CoA => Malonyl-CoA. ATP + Acetyl-CoA + HCO3- <=> ADP + Orthophosphate + Malonyl-CoA (R00742, EC 6.4.1.2). Catalysed by acetyl-CoA/propionyl-CoA/long-chain acyl-CoA carboxylase, biotin carboxylase, biotin carboxyl carrier protein: bccA, CUTER_07020.
Malonyl-CoA + Acyl-carrier protein => Malonyl-[acyl-carrier protein]. Malonyl-CoA + Acyl-carrier protein <=> CoA + Malonyl-[acyl-carrier protein] (R01626, EC 2.3.1.-). Catalysed by fatty acid synthase, bacteria type: CUTER_07030.
Apo-[acyl-carrier protein] => Acyl-carrier protein. CoA + Apo-[acyl-carrier protein] <=> Adenosine 3',5'-bisphosphate + Acyl-carrier protein (R01625, EC 2.7.8.7). Catalysed by holo-[acyl-carrier protein] synthase: CUTER_08790; enterobactin synthetase component D / holo-[acyl-carrier protein] synthase: CUTER_06680.

[Other genes on the map]
CUTER_07825: acyl carrier protein [K02078]

[Modules complete in this genome]
Mycolic acid biosynthesis, meromycolic acid + alpha-carboxyacyl-CoA + trehalose => TMM => TDM/mAGP/GMM (M00887)
